L-leucine biosynthesis in Candidozyma haemuli

Class: Amino-acid biosynthesis. Proteins placed by automatic annotation (unreviewed entries).

Sub-pathway: L-leucine from 3-methyl-2-oxobutanoate
Step 2 of 4: 3-isopropylmalate dehydratase (EC 4.2.1.33). Genes: CXQ85_003890 (A0A2V1AZV6)
  (2R,3S)-3-isopropylmalate = (2S)-2-isopropylmalate [RHEA:32287]
Step 3 of 4: 3-isopropylmalate dehydrogenase (EC 1.1.1.85). Genes: CXQ85_000231 (A0A2V1ATV3)
  (2R,3S)-3-isopropylmalate + NAD(+) = 4-methyl-2-oxopentanoate + CO2 + NADH [RHEA:32271]
